LPS lipid A biosynthesis in Collimonas fungivorans Ter331

Class: Bacterial outer membrane biogenesis. Proteins placed by automatic annotation (unreviewed entries).

Member: UDP-N-acetylglucosamine diphosphorylase (EC 2.7.7.23); glucosamine-1-phosphate N-acetyltransferase (EC 2.3.1.157). Genes: glmU (CFU_0372, G0AES5)
  N-acetyl-alpha-D-glucosamine 1-phosphate + UTP + H(+) = UDP-N-acetyl-alpha-D-glucosamine + diphosphate [RHEA:13509]
  alpha-D-glucosamine 1-phosphate + acetyl-CoA = N-acetyl-alpha-D-glucosamine 1-phosphate + CoA + H(+) [RHEA:13725]
Member: UDP-3-O-(3-hydroxymyristoyl)glucosamine N-acyltransferase (EC 2.3.1.191). Genes: lpxD (CFU_1341, G0AB48)
  a UDP-3-O-[(3R)-3-hydroxyacyl]-alpha-D-glucosamine + a (3R)-hydroxyacyl-[ACP] = a UDP-2-N,3-O-bis[(3R)-3-hydroxyacyl]-alpha-D-glucosamine + holo-[ACP] + H(+) [RHEA:53836]
Member: lipid-A-disaccharide synthase (EC 2.4.1.182). Genes: lpxB (CFU_1344, G0AB51)
  a lipid X + a UDP-2-N,3-O-bis[(3R)-3-hydroxyacyl]-alpha-D-glucosamine = a lipid A disaccharide + UDP + H(+) [RHEA:67828]
